A KEGG organism pathway
Organism: Dinoponera quadriceps (Eukaryotes > Animals > Insects > Hymenoptera)
The steps and any description are KEGG's general ones. This genome's genes are matched to them by orthology.

Reaction sequence 1
(1) 1-Phosphatidyl-D-myo-inositol => 1-Phosphatidyl-1D-myo-inositol 4-phosphate. ATP + 1-Phosphatidyl-D-myo-inositol <=> ADP + 1-Phosphatidyl-1D-myo-inositol 4-phosphate (R03361, EC 2.7.1.67). Catalysed by phosphatidylinositol 4-kinase A: Pi4KIIIalpha (106747928); phosphatidylinositol 4-kinase type 2: Pi4KIIalpha (106749708); phosphatidylinositol 4-kinase B: fwd (106742010).
(2) 1-Phosphatidyl-1D-myo-inositol 4-phosphate => 1-Phosphatidyl-D-myo-inositol 4,5-bisphosphate. ATP + 1-Phosphatidyl-1D-myo-inositol 4-phosphate <=> ADP + 1-Phosphatidyl-D-myo-inositol 4,5-bisphosphate (R03469, EC 2.7.1.68). Catalysed by 1-phosphatidylinositol-4-phosphate 5-kinase: PIP5K59B (106741044).
(3) 1-Phosphatidyl-D-myo-inositol 4,5-bisphosphate => D-myo-Inositol 1,4,5-trisphosphate. 1-Phosphatidyl-D-myo-inositol 4,5-bisphosphate + H2O <=> D-myo-Inositol 1,4,5-trisphosphate + 1,2-Diacyl-sn-glycerol (R03435, EC 3.1.4.11). Catalysed by phosphatidylinositol phospholipase C, gamma-1: sl (106743174); phosphatidylinositol phospholipase C, beta: 106751003, 106740960, 106744037; phosphatidylinositol phospholipase C, epsilon: 106741309.
(4) D-myo-Inositol 1,4,5-trisphosphate => 1D-myo-Inositol 1,3,4,5-tetrakisphosphate. ATP + D-myo-Inositol 1,4,5-trisphosphate <=> ADP + 1D-myo-Inositol 1,3,4,5-tetrakisphosphate (R03433, EC 2.7.1.127). Catalysed by 1D-myo-inositol-triphosphate 3-kinase: IP3K1 (106750184).

Reaction sequence 2
(1) 1D-myo-Inositol 1,3,4-trisphosphate => 1D-myo-Inositol 1,3,4,6-tetrakisphosphate. ATP + 1D-myo-Inositol 1,3,4-trisphosphate <=> ADP + 1D-myo-Inositol 1,3,4,6-tetrakisphosphate (R03429, EC 2.7.1.159). Catalysed by inositol-1,3,4-trisphosphate 5/6-kinase / inositol-tetrakisphosphate 1-kinase: 106743443.
(2) 1D-myo-Inositol 1,3,4,6-tetrakisphosphate => 1D-myo-Inositol 1,3,4,5,6-pentakisphosphate. ATP + 1D-myo-Inositol 1,3,4,6-tetrakisphosphate <=> ADP + 1D-myo-Inositol 1,3,4,5,6-pentakisphosphate (R03478, EC 2.7.1.140). Catalysed by inositol-polyphosphate multikinase: Ipk2 (106743474).
(3) 1D-myo-Inositol 1,3,4,5,6-pentakisphosphate => Phytic acid. Phytic acid + ADP <=> 1D-myo-Inositol 1,3,4,5,6-pentakisphosphate + ATP (R05202, EC 2.7.1.158). Catalysed by inositol-pentakisphosphate 2-kinase: Ipk1 (106751941).

Reaction sequence 3 (genes listed for only part of it)
(1) 1D-myo-Inositol 1,3,4,5-tetrakisphosphate => 1D-myo-Inositol 1,3,4-trisphosphate. 1D-myo-Inositol 1,3,4,5-tetrakisphosphate + H2O <=> 1D-myo-Inositol 1,3,4-trisphosphate + Orthophosphate (R03430, EC 3.1.3.56). Catalysed by inositol polyphosphate 5-phosphatase INPP5A: 5PtaseI (106751144); inositol polyphosphate 5-phosphatase INPP5J/K: 106751406.
(2) 1D-myo-Inositol 1,3,4-trisphosphate => D-myo-Inositol 3,4-bisphosphate. 1D-myo-Inositol 1,3,4-trisphosphate + H2O <=> D-myo-Inositol 3,4-bisphosphate + Orthophosphate (R03427, EC 3.1.3.57). Catalysed by inositol polyphosphate 1-phosphatase: Ipp (106749393).
(3) D-myo-Inositol 3,4-bisphosphate => 1D-myo-Inositol 3-phosphate. Reaction R04372. No gene is listed for this step.
(4) 1D-myo-Inositol 3-phosphate => myo-Inositol. 1D-myo-Inositol 3-phosphate + H2O <=> myo-Inositol + Orthophosphate (R01187, EC 3.1.3.25). Catalysed by myo-inositol-1(or 4)-monophosphatase: 106752140, 106749657, 106749658.

Further reactions
1-Phosphatidyl-D-myo-inositol => Inositol 1-phosphate. 1-Phosphatidyl-D-myo-inositol + H2O <=> Inositol 1-phosphate + 1,2-Diacyl-sn-glycerol (R03332, EC 3.1.4.11). Catalysed by phosphatidylinositol phospholipase C, gamma-1: sl; phosphatidylinositol phospholipase C, beta: 106751003, 106740960, 106744037; phosphatidylinositol phospholipase C, epsilon: 106741309.
Inositol 1-phosphate => myo-Inositol. Inositol 1-phosphate + H2O <=> myo-Inositol + Orthophosphate (R01185, EC 3.1.3.25). Catalysed by myo-inositol-1(or 4)-monophosphatase: 106752140, 106749657, 106749658.
myo-Inositol <=> 2,4,6/3,5-Pentahydroxycyclohexanone. myo-Inositol + NAD+ <=> 2,4,6/3,5-Pentahydroxycyclohexanone + NADH + H+ (R01183, EC 1.1.1.18). Catalysed by myo-inositol 2-dehydrogenase / D-chiro-inositol 1-dehydrogenase: 106750320.
3-Oxopropanoate => Acetyl-CoA. 3-Oxopropanoate + CoA + NAD+ <=> Acetyl-CoA + CO2 + NADH + H+ (R00705, EC 1.2.1.18, 1.2.1.27). Catalysed by malonate-semialdehyde dehydrogenase (acetylating) / methylmalonate-semialdehyde dehydrogenase: 106742977.
3-Oxopropanoate => Acetyl-CoA. 3-Oxopropanoate + CoA + NADP+ <=> Acetyl-CoA + CO2 + NADPH + H+ (R00706, EC 1.2.1.18). Catalysed by malonate-semialdehyde dehydrogenase (acetylating) / methylmalonate-semialdehyde dehydrogenase: 106742977.
Glycerone phosphate => D-Glyceraldehyde 3-phosphate. D-Glyceraldehyde 3-phosphate <=> Glycerone phosphate (R01015, EC 5.3.1.1). Catalysed by triosephosphate isomerase (TIM): Tpi (106748844).
myo-Inositol => D-Glucuronate. myo-Inositol + Oxygen <=> D-Glucuronate + H2O (R01184, EC 1.13.99.1). Catalysed by inositol oxygenase: Miox (106740826).
myo-Inositol => 1-Phosphatidyl-D-myo-inositol. CDP-diacylglycerol + myo-Inositol <=> CMP + 1-Phosphatidyl-D-myo-inositol (R01802, EC 2.7.8.11). Catalysed by CDP-diacylglycerol--inositol 3-phosphatidyltransferase: Pis (106749355).
1-Phosphatidyl-D-myo-inositol => 1-Phosphatidyl-1D-myo-inositol 3-phosphate. ATP + 1-Phosphatidyl-D-myo-inositol <=> ADP + 1-Phosphatidyl-1D-myo-inositol 3-phosphate (R03362, EC 2.7.1.137, 2.7.1.154). Catalysed by phosphatidylinositol 3-kinase: Pi3K59F (106745184); phosphatidylinositol-4-phosphate 3-kinase: Pi3K68D (106750598).
1-Phosphatidyl-1D-myo-inositol 3-phosphate => 1-Phosphatidyl-D-myo-inositol. 1-Phosphatidyl-1D-myo-inositol 3-phosphate + H2O <=> 1-Phosphatidyl-D-myo-inositol + Orthophosphate (R03363, EC 3.1.3.67). Catalysed by phosphatidylinositol-3,4,5-trisphosphate 3-phosphatase and dual-specificity protein phosphatase PTEN: Pten (106748504).
Phosphatidylinositol-3,4,5-trisphosphate => 1-Phosphatidyl-D-myo-inositol 4,5-bisphosphate. Phosphatidylinositol-3,4,5-trisphosphate + H2O <=> 1-Phosphatidyl-D-myo-inositol 4,5-bisphosphate + Orthophosphate (R04513, EC 3.1.3.67). Catalysed by phosphatidylinositol-3,4,5-trisphosphate 3-phosphatase and dual-specificity protein phosphatase PTEN: Pten.
1-Phosphatidyl-D-myo-inositol 4,5-bisphosphate => 1-Phosphatidyl-1D-myo-inositol 4-phosphate. 1-Phosphatidyl-D-myo-inositol 4,5-bisphosphate + H2O <=> 1-Phosphatidyl-1D-myo-inositol 4-phosphate + Orthophosphate (R04404, EC 3.1.3.36). Catalysed by inositol polyphosphate 5-phosphatase INPP5B/F: Ocrl (106746699); inositol polyphosphate 5-phosphatase INPP5E: INPP5E (106748598); synaptojanin: Synj (106747757).
1-Phosphatidyl-1D-myo-inositol 4-phosphate => 1-Phosphatidyl-1D-myo-inositol 3,4-bisphosphate. ATP + 1-Phosphatidyl-1D-myo-inositol 4-phosphate <=> ADP + 1-Phosphatidyl-1D-myo-inositol 3,4-bisphosphate (R05795, EC 2.7.1.154). Catalysed by phosphatidylinositol-4-phosphate 3-kinase: Pi3K68D.
1-Phosphatidyl-1D-myo-inositol 3-phosphate => 1-Phosphatidyl-1D-myo-inositol 3,5-bisphosphate. ATP + 1-Phosphatidyl-1D-myo-inositol 3-phosphate <=> ADP + 1-Phosphatidyl-1D-myo-inositol 3,5-bisphosphate (R05802, EC 2.7.1.150). Catalysed by 1-phosphatidylinositol-3-phosphate 5-kinase: fab1 (106751898).
1-Phosphatidyl-1D-myo-inositol 3,5-bisphosphate => 1-Phosphatidyl-1D-myo-inositol 5-phosphate. 1-Phosphatidyl-1D-myo-inositol 3,5-bisphosphate + H2O <=> 1-Phosphatidyl-1D-myo-inositol 5-phosphate + Orthophosphate (R10928, EC 3.1.3.95). Catalysed by myotubularin-related protein 1/2: mtm (106748590); myotubularin-related protein 3/4: 106745435; myotubularin-related protein 6/7/8: Mtmr6 (106743536); myotubularin-related protein 14: EDTP (106748201).
1-Phosphatidyl-1D-myo-inositol 5-phosphate => 1-Phosphatidyl-D-myo-inositol 4,5-bisphosphate. ATP + 1-Phosphatidyl-1D-myo-inositol 5-phosphate <=> ADP + 1-Phosphatidyl-D-myo-inositol 4,5-bisphosphate (R05803, EC 2.7.1.149). Catalysed by 1-phosphatidylinositol-5-phosphate 4-kinase: PIP4K (106745349).
1-Phosphatidyl-D-myo-inositol 4,5-bisphosphate => Phosphatidylinositol-3,4,5-trisphosphate. ATP + 1-Phosphatidyl-D-myo-inositol 4,5-bisphosphate <=> ADP + Phosphatidylinositol-3,4,5-trisphosphate (R04545, EC 2.7.1.153). Catalysed by phosphatidylinositol-4,5-bisphosphate 3-kinase catalytic subunit alpha/beta/delta: Pi3K92E (106746788).
Phosphatidylinositol-3,4,5-trisphosphate => 1-Phosphatidyl-1D-myo-inositol 3,4-bisphosphate. Phosphatidylinositol-3,4,5-trisphosphate + H2O <=> 1-Phosphatidyl-1D-myo-inositol 3,4-bisphosphate + Orthophosphate (R09827, EC 3.1.3.36). Catalysed by inositol polyphosphate 5-phosphatase INPP5B/F: Ocrl; inositol polyphosphate 5-phosphatase INPP5E: INPP5E; synaptojanin: Synj.
1-Phosphatidyl-1D-myo-inositol 3,5-bisphosphate => 1-Phosphatidyl-1D-myo-inositol 3-phosphate. 1-Phosphatidyl-1D-myo-inositol 3,5-bisphosphate + H2O <=> 1-Phosphatidyl-1D-myo-inositol 3-phosphate + Orthophosphate (R12124, EC 3.1.3.-). Catalysed by phosphatidylinositol 3,5-bisphosphate 5-phosphatase: FIG4 (106751883).
1-Phosphatidyl-1D-myo-inositol 4-phosphate => 1-Phosphatidyl-D-myo-inositol. 1-Phosphatidyl-1D-myo-inositol 4-phosphate + H2O <=> 1-Phosphatidyl-D-myo-inositol + Orthophosphate (R11680, EC 3.1.3.-). Catalysed by phosphatidylinositol 4-phosphatase: Sac1 (106746261); phosphatidylinositol 4-phosphatase: sp3 (106750276).
D-myo-Inositol 1,4,5-trisphosphate => 1D-myo-Inositol 1,4-bisphosphate. D-myo-Inositol 1,4,5-trisphosphate + H2O <=> 1D-myo-Inositol 1,4-bisphosphate + Orthophosphate (R03394, EC 3.1.3.56). Catalysed by inositol polyphosphate 5-phosphatase INPP5A: 5PtaseI; inositol polyphosphate 5-phosphatase INPP5J/K: 106751406.
1D-myo-Inositol 1,4-bisphosphate => myo-Inositol 4-phosphate. 1D-myo-Inositol 1,4-bisphosphate + H2O <=> myo-Inositol 4-phosphate + Orthophosphate (R03393, EC 3.1.3.57). Catalysed by inositol polyphosphate 1-phosphatase: Ipp.
myo-Inositol 4-phosphate => myo-Inositol. myo-Inositol 4-phosphate + H2O <=> myo-Inositol + Orthophosphate (R01186, EC 3.1.3.25). Catalysed by myo-inositol-1(or 4)-monophosphatase: 106752140, 106749657, 106749658.
D-myo-Inositol 1,4,5-trisphosphate => 1D-myo-Inositol 1,4,5,6-tetrakisphosphate. ATP + D-myo-Inositol 1,4,5-trisphosphate <=> ADP + 1D-myo-Inositol 1,4,5,6-tetrakisphosphate (R05800, EC 2.7.1.151). Catalysed by inositol-polyphosphate multikinase: Ipk2.
1D-myo-Inositol 1,4,5,6-tetrakisphosphate => 1D-myo-Inositol 1,3,4,5,6-pentakisphosphate. ATP + 1D-myo-Inositol 1,4,5,6-tetrakisphosphate <=> ADP + 1D-myo-Inositol 1,3,4,5,6-pentakisphosphate (R05801, EC 2.7.1.151). Catalysed by inositol-polyphosphate multikinase: Ipk2.
1D-myo-Inositol 1,3,4,5-tetrakisphosphate => D-myo-Inositol 1,4,5-trisphosphate. 1D-myo-Inositol 1,3,4,5-tetrakisphosphate + H2O <=> D-myo-Inositol 1,4,5-trisphosphate + Orthophosphate (R03434, EC 3.1.3.62). Catalysed by multiple inositol-polyphosphate phosphatase / 2,3-bisphosphoglycerate 3-phosphatase: 106742854, 106746364, 106742884.
1D-myo-Inositol 1,3,4-trisphosphate => 1D-myo-Inositol 1,3,4,5-tetrakisphosphate. ATP + 1D-myo-Inositol 1,3,4-trisphosphate <=> ADP + 1D-myo-Inositol 1,3,4,5-tetrakisphosphate (R03428, EC 2.7.1.159). Catalysed by inositol-1,3,4-trisphosphate 5/6-kinase / inositol-tetrakisphosphate 1-kinase: 106743443.
1D-myo-Inositol 3,4,5,6-tetrakisphosphate <=> 1D-myo-Inositol 1,3,4,5,6-pentakisphosphate. ATP + 1D-myo-Inositol 3,4,5,6-tetrakisphosphate <=> ADP + 1D-myo-Inositol 1,3,4,5,6-pentakisphosphate (R03479, EC 2.7.1.134). Catalysed by inositol-1,3,4-trisphosphate 5/6-kinase / inositol-tetrakisphosphate 1-kinase: 106743443.
D-Glucose 6-phosphate <=> 1D-myo-Inositol 3-phosphate (R07324, EC 5.5.1.4). Catalysed by myo-inositol-1-phosphate synthase: Inos (106744284).
1D-chiro-Inositol <=> 1-Keto-D-chiro-inositol. 1D-chiro-Inositol + NAD+ <=> 1-Keto-D-chiro-inositol + NADH + H+ (R09951, EC 1.1.1.369). Catalysed by myo-inositol 2-dehydrogenase / D-chiro-inositol 1-dehydrogenase: 106750320.

This pathway is Inositol phosphate metabolism - Dinoponera quadriceps.
KEGG pathway dqu00562
Class: Metabolism > Carbohydrate metabolism

Modules complete in this genome
Inositol phosphate metabolism, PI=> PIP2 => Ins(1,4,5)P3 => Ins(1,3,4,5)P4 (M00130)
Inositol phosphate metabolism, Ins(1,3,4)P3 => phytate (M00132)
